Organism: Secale cereale
Source: MapMan bin assignment (PLAZA 5.0)

Genes assigned to this bin (1):
- GWHGASIY035601

MapMan bin: RNA processing > pre-mRNA splicing > U2-type-intron-specific major spliceosome > U5 small nuclear ribonucleoprotein particle (snRNP) > protein factor (snRNP40/U5-40kDa)
Identifier: 16.2.1.4.3
Parent bin: RNA processing > pre-mRNA splicing > U2-type-intron-specific major spliceosome > U5 small nuclear ribonucleoprotein particle (snRNP)
